A KEGG organism pathway
Organism: Segatella hominis (Prokaryotes > Bacteria > Bacteroidota > Segatella)
Projected from a reference pathway through KEGG orthologs, so not all of it need apply to this organism.
Only part of this genome's gene assignments is listed here.

[Genes]
- mraY (KUA50_013550): phospho-N-acetylmuramoyl-pentapeptide-transferase [K01000; EC 2.7.8.13]
- KUA50_015385: bifunctional UDP-N-acetylmuramoyl-tripeptide:D-alanyl-D-alanine ligase/alanine racemase [K01798; EC 5.1.1.1, 6.3.2.10]
- KUA50_013840: D-alanine--D-alanine ligase [K01921; EC 6.3.2.4]
- murF (KUA50_013770): UDP-N-acetylmuramoyl-tripeptide--D-alanyl-D-alanine ligase [K01929; EC 6.3.2.10]
- murG (KUA50_013535): UDP-N-acetylglucosamine--N-acetylmuramyl-(pentapeptide) pyrophosphoryl-undecaprenol N-acetylglucosamine transferase [K02563; EC 2.4.1.227]

Name of this pathway: Vancomycin resistance - Segatella hominis
KEGG pathway shoi01502
Class: Human Diseases > Drug resistance: antimicrobial
